A KEGG organism pathway
Organism: Selenomonas ruminantium subsp. lactilytica (Prokaryotes > Bacteria > other Bacillota > Selenomonas)
Derived from the reference map by orthology, which does not show that the pathway is active here.

## Genes
- rpsB (SELR_22550): putative 30S ribosomal protein S2 [K02967]
- rpsC (SELR_06930): putative 30S ribosomal protein S3 [K02982]
- rpsD (SELR_07130): putative 30S ribosomal protein S4 [K02986]
- rpsE (SELR_07040): putative 30S ribosomal protein S5 [K02988]
- rpsF (SELR_21330): putative 30S ribosomal protein S6 [K02990]
- rpsG (SELR_06830): putative 30S ribosomal protein S7 [K02992]
- rpsH (SELR_07010): putative 30S ribosomal protein S8 [K02994]
- rpsI (SELR_18780): putative 30S ribosomal protein S9 [K02996]
- rpsJ (SELR_06860): putative 30S ribosomal protein S10 [K02946]
- rpsK (SELR_07120): putative 30S ribosomal protein S11 [K02948]
- rpsL (SELR_06820): putative 30S ribosomal protein S12 [K02950]
- rpsM (SELR_07110): putative 30S ribosomal protein S13 [K02952]
- rpsZ (SELR_07000): putative 30S ribosomal protein S14 type Z [K02954]
- rpsO (SELR_15550): putative 30S ribosomal protein S15 [K02956]
- rpsP (SELR_14930): putative 30S ribosomal protein S16 [K02959]
- rpsQ (SELR_06960): putative 30S ribosomal protein S17 [K02961]
- rpsR (SELR_21310): putative 30S ribosomal protein S18 [K02963]
- rpsS (SELR_06910): putative 30S ribosomal protein S19 [K02965]
- rpsT (SELR_06270): putative 30S ribosomal protein S20 [K02968]
- rpsU (SELR_21850): putative 30S ribosomal protein S21 [K02970]
- rplA (SELR_06730): putative 50S ribosomal protein L1 [K02863]
- rplB (SELR_06900): putative 50S ribosomal protein L2 [K02886]
- rplC (SELR_06870): putative 50S ribosomal protein L3 [K02906]
- rplD (SELR_06880): putative 50S ribosomal protein L4 [K02926]
- rplE (SELR_06990): putative 50S ribosomal protein L5 [K02931]
- rplF (SELR_07020): putative 50S ribosomal protein L6 [K02933]
- rplL (SELR_06750): putative 50S ribosomal protein L7/L12 [K02935]
- rplI (SELR_00100): putative 50S ribosomal protein L9 [K02939]
- rplJ (SELR_06740): putative 50S ribosomal protein L10 [K02864]
- rplK (SELR_06720): putative 50S ribosomal protein L11 [K02867]
- rplM (SELR_18790): putative 50S ribosomal protein L13 [K02871]
- rplN (SELR_06970): putative 50S ribosomal protein L14 [K02874]
- rplO (SELR_07060): putative 50S ribosomal protein L15 [K02876]
- rplP (SELR_06940): putative 50S ribosomal protein L16 [K02878]
- rplQ (SELR_07150): putative 50S ribosomal protein L17 [K02879]
- rplR (SELR_07030): putative 50S ribosomal protein L18 [K02881]
- rplS (SELR_16300): putative 50S ribosomal protein L19 [K02884]
- rplT (SELR_09550): putative 50S ribosomal protein L20 [K02887]
- rplU (SELR_23280): putative 50S ribosomal protein L21 [K02888]
- rplV (SELR_06920): putative 50S ribosomal protein L22 [K02890]
- rplW (SELR_06890): putative 50S ribosomal protein L23 [K02892]
- rplX (SELR_06980): putative 50S ribosomal protein L24 [K02895]
- rpmA (SELR_23260): putative 50S ribosomal protein L27 [K02899]
- rpmB (SELR_16390): putative 50S ribosomal protein L28 [K02902]
- rpmC (SELR_06950): putative 50S ribosomal protein L29 [K02904]
- rpmD (SELR_07050): putative 50S ribosomal protein L30 [K02907]
- rpmE (SELR_03380): putative 50S ribosomal protein L31 [K02909]
- rpmF (SELR_01790): putative 50S ribosomal protein L32 [K02911]
- rpmF (SELR_06250): putative 50S ribosomal protein L32 [K02911]
- rpmG (SELR_06690): putative 50S ribosomal protein L33 [K02913]
- rpmH (SELR_28260): putative large subunit ribosomal protein L34 [K02914]
- rpmI (SELR_09540): putative 50S ribosomal protein L35 [K02916]
- rpmJ (SELR_07100): putative 50S ribosomal protein L36 [K02919]
- SELR_06810: putative ribosomal protein L7Ae-like [K07590]
- SELR_r0210: 16S ribosomal RNA [K01977]
- SELR_r0120: 16S ribosomal RNA [K01977]
- SELR_r0180: 16S ribosomal RNA [K01977]
- SELR_r0150: 16S ribosomal RNA [K01977]
- SELR_r0010: 16S ribosomal RNA [K01977]
- SELR_r0050: 16S ribosomal RNA [K01977]
- SELR_r0080: 16S ribosomal RNA [K01977]
- SELR_r0200: 23S ribosomal RNA [K01980]
- SELR_r0060: 23S ribosomal RNA [K01980]
- SELR_r0140: 23S ribosomal RNA [K01980]
- SELR_r0170: 23S ribosomal RNA [K01980]
- SELR_r0110: 23S ribosomal RNA [K01980]
- SELR_r0020: 23S ribosomal RNA [K01980]
- SELR_r0090: 23S ribosomal RNA [K01980]
- SELR_r0100: 5S ribosomal RNA [K01985]
- SELR_r0190: 5S ribosomal RNA [K01985]
- SELR_r0070: 5S ribosomal RNA [K01985]
- SELR_r0160: 5S ribosomal RNA [K01985]
- SELR_r0130: 5S ribosomal RNA [K01985]
- SELR_r0040: 5S ribosomal RNA [K01985]
- SELR_r0030: 5S ribosomal RNA [K01985]

This pathway is Ribosome - Selenomonas ruminantium subsp. lactilytica.
KEGG pathway sri03010
Class: Genetic Information Processing > Translation
